Organism: Aquilegia oxysepala
Source: MapMan bin assignment (PLAZA 5.0)

Preprophase microtubule organization (16):
Aqoxy1G00426 Aqoxy1G02582 Aqoxy1G03802 Aqoxy1G03803 Aqoxy2G00493 Aqoxy2G03072 Aqoxy3G00336 Aqoxy3G03186 Aqoxy3G03674 Aqoxy4G03159 Aqoxy5G00053 Aqoxy5G00505 Aqoxy5G01357 Aqoxy5G04018 Aqoxy6G00164 Aqoxy6G01779

Formation (18):
Aqoxy2G03763, Aqoxy1G01650, Aqoxy249s004, Aqoxy4G03247, Aqoxy249s003, Aqoxy5G00062, Aqoxy4G02756, Aqoxy7G01360, Aqoxy3G00026, Aqoxy3G04266, Aqoxy6G01116, Aqoxy7G00577, Aqoxy1G01646_Aqoxy1G01645, Aqoxy7G00089, Aqoxy2G03003, Aqoxy3G02596, Aqoxy2G02006, Aqoxy3G02541

Phragmoplast microtubule organization (12):
Aqoxy7G00566, Aqoxy5G02769, Aqoxy5G00623, Aqoxy1G04124, Aqoxy7G00611, Aqoxy5G00186, Aqoxy3G03342, Aqoxy5G00187, Aqoxy5G01420, Aqoxy2G00635, Aqoxy6G02883, Aqoxy1G02851

Phragmoplast disassembly (13):
Aqoxy3G00210 Aqoxy7G04017 Aqoxy7G04153 Aqoxy2G01881 Aqoxy5G04025 Aqoxy1G01333 Aqoxy2G02433 Aqoxy4G01317 Aqoxy7G01890 Aqoxy5G00507 Aqoxy4G03147 Aqoxy4G03177 Aqoxy3G04353

Endoplasmic reticulum (ER) reorganisation (20):
Aqoxy4G00029 Aqoxy3G00615 Aqoxy6G00894 Aqoxy2G02089 Aqoxy5G04061 Aqoxy5G04060 Aqoxy7G04165 Aqoxy6G01678 Aqoxy1G01601 Aqoxy5G04059 Aqoxy5G01145 Aqoxy5G00578 Aqoxy1G01563 Aqoxy4G02387 Aqoxy3G00201 Aqoxy562s001 Aqoxy4G00030 Aqoxy1G00734 Aqoxy392s003 Aqoxy2G00688

MapMan bin: Cell cycle organisation > cytokinesis
Identifier: 13.4
Parent bin: Cell cycle organisation
Child terms with annotated genes: Cell cycle organisation > cytokinesis > preprophase microtubule organization (16); Cell cycle organisation > cytokinesis > cell-plate formation (18); Cell cycle organisation > cytokinesis > phragmoplast microtubule organization (12); Cell cycle organisation > cytokinesis > phragmoplast disassembly (13); Cell cycle organisation > cytokinesis > endoplasmic reticulum (ER) reorganisation (20)
